Sulfur metabolism - Flavobacterium columnare
KEGG pathway fco00920
Organism: Flavobacterium columnare (Prokaryotes > Bacteria > Bacteroidota > Flavobacterium)
Projected from a reference pathway through KEGG orthologs, so not all of it need apply to this organism.
Class: Metabolism > Energy metabolism

Reactions
* Sulfite <=> Hydrogen sulfide. Hydrogen sulfide + 3 NADP+ + 3 H2O <=> Sulfite + 3 NADPH + 3 H+ (R00858, EC 1.8.1.2). Catalysed by sulfite reductase (NADPH) flavoprotein alpha-component: FCOL_12735.
* 3'-Phosphoadenylyl sulfate => Adenylyl sulfate. 3'-Phosphoadenylyl sulfate + H2O <=> Adenylyl sulfate + Orthophosphate (R00508, EC 3.1.3.7). Catalysed by bifunctional oligoribonuclease and PAP phosphatase NrnA: FCOL_01165.
